Betaine biosynthesis via choline pathway in Lachnellula occidentalis

Class: Amine and polyamine biosynthesis. Proteins placed by automatic annotation (unreviewed entries).

Sub-pathway: betaine aldehyde from choline (monooxygenase route)
Step 1 of 1: choline monooxygenase (EC 1.14.15.7). Genes: yeaW (LOCC1_G003867, A0A8H8RZT5)
  choline + 2 reduced [2Fe-2S]-[ferredoxin] + O2 + 2 H(+) = betaine aldehyde hydrate + 2 oxidized [2Fe-2S]-[ferredoxin] + H2O [RHEA:17769]
